Organism: Bubo bubo. Proteins placed by automatic annotation (unreviewed entries).

Sub-pathway: selenocysteinyl-tRNA(Sec) from L-seryl-tRNA(Sec) (archaeal/eukaryal route)
Step 2 of 2: O-phospho-L-seryl-tRNA(Sec):L-selenocysteinyl-tRNA synthase (EC 2.9.1.2). Genes: ENSBOBG00000009652.1 (A0A8C0F897)
  O-phospho-L-seryl-tRNA(Sec) + selenophosphate + H2O = L-selenocysteinyl-tRNA(Sec) + 2 phosphate [RHEA:25041]

Pathway: selenocysteinyl-tRNA(Sec) biosynthesis (aminoacyl-trna biosynthesis) in Bubo bubo.
